L-glutamate biosynthesis IV

Organism: Oropetium thomaeum
Source: OthomaeumCyc enzyme list, placed on PMN pathways by enzyme name (computationally predicted pathway/genome database)

Identifier: GLUGLNSYN-PWY
Synonyms: L-glutamate biosynthesis from L-glutamine
Pathway class: L-glutamate Biosynthesis
Part of: ammonia assimilation cycle I
Linked pathways: L-glutamine -> L-glutamine biosynthesis I
Evidence in the reference record: author statement, computational

Summary (from the reference record of this pathway):
Glutamate synthase (glutamine-oxoglutarate aminotransferase, GOGAT) is an important enzyme involved in ammonia (nitrogen) assimilation. Arabidopsis, like many other plants, has both NADH-dependent and Ferredoxin-dependent GOGAT (Fd-GOGAT). The ferredoxin-dependent GOGAT is the predominant form found in Arabidopsis (glutamate biosynthesis V).

Steps:
1. L-glutamine + 2-oxoglutarate + NADH + H+ => 2 L-glutamate + NAD+ (EC 1.4.1.14; GLUTAMATE-SYNTHASE-NADH-RXN)
   enzyme: glutamate synthase, encoded by Oropetium_20150105_26834, Oropetium_20150105_26835, Oropetium_20150105_11579, Oropetium_20150105_11580, Oropetium_20150105_11581

Genes (5): Oropetium_20150105_26834, Oropetium_20150105_26835, Oropetium_20150105_11579, Oropetium_20150105_11580, Oropetium_20150105_11581
